# Sulfur relay system - Pyramidobacter sp. YE332
KEGG pathway pyy04122
Organism: Pyramidobacter sp. YE332 (Prokaryotes > Bacteria > Synergistota > Pyramidobacter)
Genes are placed on KEGG's reference pathway by orthology. The organism may not use every step.
Class: Genetic Information Processing > Folding, sorting and degradation

## Genes
  RAH42_05370: sulfurtransferase TusA family protein [K04085; EC 2.8.1.-]
  RAH42_05440: tRNA 2-thiouridine(34) synthase MnmA [K00566; EC 2.8.1.13]
